Leukotriene metabolism in Monodelphis domestica (part 1 of 2)
Subsystem of 13616 (GEMsforTrophicLevels), a genome-scale metabolic model of Monodelphis domestica. It holds 170 reactions and 181 genes.

reaction | equation | compartment | EC | gene rule | PMID
HMR_1084: Gamma-Glutamyltransferase | H+ + leukotriene C4 -> 5-L-gamma-glutamyl + LTD4 | extracellular | 2.3.2.2 | GGT5 or GGT7 or ENSMODG00000006898 or LOC100022333 | 6122208
HMR_1085: Membrane Dipeptidase | H2O + LTD4 -> glycine + leukotriene E4 | extracellular | 3.4.13.19 | DPEP1 or LOC100021798 | 3563417, 6293969
HMR_1088 | CoA + H+ + N-acetyl-LTE4 <-> acetyl-CoA + leukotriene E4 | cytosol | 2.3.1.- | LPCAT1 or LPCAT4 or HHAT or LPGAT1 or ZDHHC15 or MBOAT7 or ZDHHC16 or ZDHHC7 or DGAT2L6 or PLA2G15 or ZDHHC22 or NAA20 or ZDHHC1 or PNPLA3 or ZDHHC12 or NAT9 or LOC100028093 or ZDHHC14 or SH3GLB1 or ZDHHC24 or NAA40 or ZDHHC13 or NAT10 or ZDHHC6 or PORCN or ZDHHC8 or ZDHHC3 or MBOAT1 or ENSMODG00000012069 or ZDHHC9 or ZDHHC18 or MBOAT2 or ZDHHC21 or NAA60 or NAT8 or NAA50 or LPCAT3 or ZDHHC23 or ZDHHC19 or ZDHHC2 or ZDHHC5 or ESCO1 or ENSMODG00000023034 or ENSMODG00000023035 or LIPT1 or LOC100014747 or ENSMODG00000027748 or ENSMODG00000036884 or ZDHHC4 or GLYATL3 or MBOAT4 or ENSMODG00000044284 or NAA10 or LCLAT1 or ENSMODG00000048340 or YKT6 or ENSMODG00000048422 | 9870464, 9755286, 10833489, 9526099
HMR_1087 | H+ + leukotriene E4 -> 11-trans-LTE4 | cytosol | - | - | -
HMR_1091 | CoA + H+ + N-acetyl-LTE4 <-> acetyl-CoA + leukotriene E4 | nucleus | 2.3.1.- | LPCAT1 or LPCAT4 or HHAT or LPGAT1 or ZDHHC15 or MBOAT7 or ZDHHC16 or ZDHHC7 or DGAT2L6 or PLA2G15 or ZDHHC22 or NAA20 or ZDHHC1 or PNPLA3 or ZDHHC12 or NAT9 or LOC100028093 or ZDHHC14 or SH3GLB1 or ZDHHC24 or NAA40 or ZDHHC13 or NAT10 or ZDHHC6 or PORCN or ZDHHC8 or ZDHHC3 or MBOAT1 or ENSMODG00000012069 or ZDHHC9 or ZDHHC18 or MBOAT2 or ZDHHC21 or NAA60 or NAT8 or NAA50 or LPCAT3 or ZDHHC23 or ZDHHC19 or ZDHHC2 or ZDHHC5 or ESCO1 or ENSMODG00000023034 or ENSMODG00000023035 or LIPT1 or LOC100014747 or ENSMODG00000027748 or ENSMODG00000036884 or ZDHHC4 or GLYATL3 or MBOAT4 or ENSMODG00000044284 or NAA10 or LCLAT1 or ENSMODG00000048340 or YKT6 or ENSMODG00000048422 | 9870464, 9755286, 10833489, 9526099
HMR_1093 | 5,6-epoxytetraene + H2O + NADP+ <-> H+ + leukotriene A4 + NADPH + O2 | cytosol | 1.13.11.31, 1.13.11.34 | LOC100015906 or ALOX5 or LOC100015945 or ENSMODG00000037675 or LOC100015746 or LOC100015831 | 10224163, 9870464, 11323741
HMR_1080 | H2O + leukotriene A4 -> leukotriene B4 | cytosol | 3.3.2.6, 3.4.11.6 | RNPEP or LTA4H | 6490615, 2995393
HMR_1100 | leukotriene B4 + NAD+ -> 12-keto-LTB4 + H+ + NADH | cytosol | 1.1.1.184 | LOC100026196 or DHRS4 or LOC103103279 or LOC100011195 or ENSMODG00000021047 or ENSMODG00000025396 or ENSMODG00000045811 or ENSMODG00000050855 | 9862787, 11368003, 9799565
HMR_1107 | 12-keto-LTB4 + H+ + NADPH + O2 -> 12-oxo-20-hydroxy-LTB4 + H2O + NADP+ | cytosol | 1.14.13.30 | LOC100013359 or CYP4F22 or LOC100013399 or LOC100011399 or LOC100013446 or LOC100013494 | 9799565, 9862787, 11368003
HMR_1109 | 12-oxo-20-hydroxy-LTB4 + H+ + NADPH + O2 -> 12-oxo-20-dihydroxy-LTB4 + H2O + NADP+ | cytosol | 1.14.13.30 | LOC100013359 or CYP4F22 or LOC100013399 or LOC100011399 or LOC100013446 or LOC100013494 | 9799565, 9862787, 11368003
HMR_1111 | 12-oxo-20-dihydroxy-LTB4 + H+ + NADPH + O2 -> 12-oxo-20-trihydroxy-LTB4 + H2O + NADP+ | cytosol | 1.14.13.30 | LOC100013359 or CYP4F22 or LOC100013399 or LOC100011399 or LOC100013446 or LOC100013494 | 9799565, 9862787, 11368003
HMR_1114 | 12-oxo-20-carboxy-LTB4 + H+ + H2O <-> 12-oxo-20-trihydroxy-LTB4 | cytosol | - | - | 9799565, 9862787, 11368003
HMR_1113 | 12,20-dioxo-LTB4 + H2O <-> 12-oxo-20-dihydroxy-LTB4 | cytosol | - | - | 9799565, 9862787, 11368003
HMR_1119 | 12-keto-LTB4 + GSH <-> 12-oxo-c-LTB3 | cytosol | 2.5.1.18 | LOC103105104 or MGST3 or LOC100033072 or LOC100030124 or GSTZ1 or PTGES or LOC100016032 or LOC100022164 or MGST1 or ENSMODG00000018815 or HPGDS or MGST2 or GSTP1 or LOC100022188 or ENSMODG00000051438 | 8244977
HMR_1123 | 10,11-dihydro-12R-hydroxy-LTC4 + NADP+ <-> 12-oxo-c-LTB3 + H+ + NADPH | cytosol | 1.1.1.184 | LOC100026196 or DHRS4 or LOC103103279 or LOC100011195 or ENSMODG00000021047 or ENSMODG00000025396 or ENSMODG00000045811 or ENSMODG00000050855 | 8244977
HMR_1228 | 12-keto-LTB4 + H+ + NADH -> 10,11-dihydro-12-oxo-LTB4 + NAD+ | cytosol | 1.3.1.- | PTGR1 or HSD17B12 or TECRL | 9862787, 8244977
HMR_1231 | 10,11-dihydro-12-oxo-LTB4 + H+ + NADPH -> 10,11-dihydro-LTB4 + NADP+ | cytosol | 1.1.1.184 | LOC100026196 or DHRS4 or LOC103103279 or LOC100011195 or ENSMODG00000021047 or ENSMODG00000025396 or ENSMODG00000045811 or ENSMODG00000050855 | 9862787, 8244977
HMR_1234 | 10,11-dihydro-LTB4 + H+ + NADPH + O2 -> 20-OH-10,11-dihydro-LTB4 + H2O + NADP+ | cytosol | 1.14.13.30 | LOC100013359 or CYP4F22 or LOC100013399 or LOC100011399 or LOC100013446 or LOC100013494 | 9862787, 8244977
HMR_1236 | 20-OH-10,11-dihydro-LTB4 + H+ + NADPH + O2 -> 10,11-dihydro-20-dihydroxy-LTB4 + H2O + NADP+ | cytosol | 1.14.13.30 | LOC100013359 or CYP4F22 or LOC100013399 or LOC100011399 or LOC100013446 or LOC100013494 | 9862787, 8244977
HMR_1238 | 10,11-dihydro-20-dihydroxy-LTB4 + H+ + NADPH + O2 -> 10,11-dihydro-20-trihydroxy-LTB4 + H2O + NADP+ | cytosol | 1.14.13.30 | LOC100013359 or CYP4F22 or LOC100013399 or LOC100011399 or LOC100013446 or LOC100013494 | 9862787, 8244977
HMR_1241 | 10,11-dihydro-20-trihydroxy-LTB4 <-> 20-COOH-10,11-dihydro-LTB4 + H+ + H2O | cytosol | - | - | -
HMR_1244 | 20-COOH-10,11-dihydro-LTB4 + NADP+ -> 20-COOH-LTB4 + H+ + NADPH | cytosol | 1.1.1.184 | LOC100026196 or DHRS4 or LOC103103279 or LOC100011195 or ENSMODG00000021047 or ENSMODG00000025396 or ENSMODG00000045811 or ENSMODG00000050855 | 9862787, 8847485
HMR_1132 | 20-COOH-LTB4 + 2 H+ + NADH <-> 20-oxo-LTB4 + H2O + NAD+ | cytosol | 1.2.1.3 | ENSMODG00000000455 or ALDH7A1 or ALDH9A1 or ALDH3A2 or ALDH2 or ALDH1B1 | 9799565, 9862787, 11368003
HMR_1129: Alcohol Dehydrogenase | 20-OH-LTB4 + NAD+ <-> 20-oxo-LTB4 + H+ + NADH | cytosol | 1.1.1.1 | ADHFE1 or LOC100015858 or LOC100015889 or ENSMODG00000025138 | 9862787, 11368003, 9799565
HMR_1248 | 20-COOH-LTB4 + ATP + CoA <-> 20-CoA-20-oxo-LTB4 + AMP + PPi | cytosol | 6.2.1.3 | LOC100025546 or SLC27A2 or ACSL1 or ACSL5 or ACSL4 or ACSBG1 or ACSL3 or MEIKIN or ENSMODG00000049985 | 9784915
HMR_1263 | 10,11-dihydro-LTB4-CoA + AMP + PPi <-> 10,11-dihydro-LTB4 + ATP + CoA | cytosol | 6.2.1.3 | LOC100025546 or SLC27A2 or ACSL1 or ACSL5 or ACSL4 or ACSBG1 or ACSL3 or MEIKIN or ENSMODG00000049985 | 9784915
HMR_1285 | 10,11-dihydro-12-epi-LTB4 <-> 10,11-dihydro-LTB4 | cytosol | - | - | 9862787, 8244977
HMR_1280: Carbonyl Reductase (NADPH) | 10,11-dihydro-12-epi-LTB4 + NADP+ <-> 10,11-dihydro-12-oxo-LTB4 + H+ + NADPH | cytosol | 1.1.1.184 | LOC100026196 or DHRS4 or LOC103103279 or LOC100011195 or ENSMODG00000021047 or ENSMODG00000025396 or ENSMODG00000045811 or ENSMODG00000050855 | -
HMR_1126: Leukotriene-B4 20-Monooxygenase | H+ + leukotriene B4 + NADPH + O2 -> 20-OH-LTB4 + H2O + NADP+ | cytosol | 1.14.13.30 | LOC100013359 or CYP4F22 or LOC100013399 or LOC100011399 or LOC100013446 or LOC100013494 | -
HMR_1137 | 20-OH-LTB4 + H+ + NADPH + O2 -> 20-dihydroxy-LTB4 + H2O + NADP+ | cytosol | 1.14.13.30 | LOC100013359 or CYP4F22 or LOC100013399 or LOC100011399 or LOC100013446 or LOC100013494 | 9799565, 9862787, 11368003
HMR_1139 | 20-dihydroxy-LTB4 + H+ + NADPH + O2 -> 20-trihydroxy-LTB4 + H2O + NADP+ | cytosol | 1.14.13.30 | LOC100013359 or CYP4F22 or LOC100013399 or LOC100011399 or LOC100013446 or LOC100013494 | 9799565, 9862787, 11368003
HMR_1081: Leukotriene-C4 Synthase | GSH + leukotriene A4 -> leukotriene C4 | cytosol | 4.4.1.20 | LTC4S | 8052639, 7937884
HMR_4796 | H2O + leukotriene C4 -> glutamate + LTD4 | cytosol | 2.3.2.2 | GGT5 or GGT7 or ENSMODG00000006898 or LOC100022333 | 1968061
HMR_1092 | H2O + leukotriene A4 -> 12-epi-LTB4 | cytosol | - | - | -
HMR_1096 | H+ + leukotriene A4 + NADPH + O2 -> 5,6-epoxytetraene + H2O + NADP+ | nucleus | 1.13.11.31, 1.13.11.34 | LOC100015906 or ALOX5 or LOC100015945 or ENSMODG00000037675 or LOC100015746 or LOC100015831 | 10224163, 9870464, 11323741
HMR_1098 | 13,14-dihydro-15-oxo-lipoxin A4 + NADP+ <-> 15-oxo-lipoxin A4 + H+ + NADPH | cytosol | 1.1.1.- | HSD3B7 or LOC100030645 or DHRS2 or CTBP1 or RDH10 or ENSMODG00000007697 or WWOX or SDR16C5 or HTATIP2 or LOC100028379 or HSD17B8 or SDR42E1 or ENSMODG00000016001 or BDH2 or HSD17B11 or ENSMODG00000025138 or CBR4 or RDH14 or ENSMODG00000048274 | 10837478
HMR_1097 | 15-oxo-lipoxin A4 + H+ + NADH <-> lipoxin A4 + NAD+ | cytosol | 1.1.1.141 | HPGD | -
HMR_1099 | 13,14-dihydro-15-oxo-lipoxin A4 + H+ + NADPH <-> 13,14-dihydro-lipoxin A4 + NADP+ | cytosol | 1.1.1.141 | HPGD | -
HMR_1101 | leukotriene B4 + NAD+ -> 12-keto-LTB4 + H+ + NADH | mitochondria | 1.1.1.184 | LOC100026196 or DHRS4 or LOC103103279 or LOC100011195 or ENSMODG00000021047 or ENSMODG00000025396 or ENSMODG00000045811 or ENSMODG00000050855 | 9862787, 11368003, 9799565
HMR_1120 | 12-keto-LTB4 + GSH <-> 12-oxo-c-LTB3 | mitochondria | 2.5.1.18 | LOC103105104 or MGST3 or LOC100033072 or LOC100030124 or GSTZ1 or PTGES or LOC100016032 or LOC100022164 or MGST1 or ENSMODG00000018815 or HPGDS or MGST2 or GSTP1 or LOC100022188 or ENSMODG00000051438 | 8244977
HMR_1124 | 10,11-dihydro-12R-hydroxy-LTC4 + NADP+ <-> 12-oxo-c-LTB3 + H+ + NADPH | mitochondria | 1.1.1.184 | LOC100026196 or DHRS4 or LOC103103279 or LOC100011195 or ENSMODG00000021047 or ENSMODG00000025396 or ENSMODG00000045811 or ENSMODG00000050855 | 8244977
HMR_1229 | 12-keto-LTB4 + H+ + NADH -> 10,11-dihydro-12-oxo-LTB4 + NAD+ | mitochondria | 1.3.1.- | PTGR1 or HSD17B12 or TECRL | 9862787, 8244977
HMR_1232 | 10,11-dihydro-12-oxo-LTB4 + H+ + NADPH -> 10,11-dihydro-LTB4 + NADP+ | mitochondria | 1.1.1.184 | LOC100026196 or DHRS4 or LOC103103279 or LOC100011195 or ENSMODG00000021047 or ENSMODG00000025396 or ENSMODG00000045811 or ENSMODG00000050855 | 9862787, 8244977
HMR_1264 | 10,11-dihydro-LTB4-CoA + AMP + PPi <-> 10,11-dihydro-LTB4 + ATP + CoA | mitochondria | 6.2.1.3 | LOC100025546 or SLC27A2 or ACSL1 or ACSL5 or ACSL4 or ACSBG1 or ACSL3 or MEIKIN or ENSMODG00000049985 | 9784915
HMR_1281 | 10,11-dihydro-12-epi-LTB4 + NADP+ <-> 10,11-dihydro-12-oxo-LTB4 + H+ + NADPH | mitochondria | 1.1.1.184 | LOC100026196 or DHRS4 or LOC103103279 or LOC100011195 or ENSMODG00000021047 or ENSMODG00000025396 or ENSMODG00000045811 or ENSMODG00000050855 | -
HMR_1102: Carbonyl Reductase (NADPH) | leukotriene B4 + NADP+ -> 12-keto-LTB4 + H+ + NADPH | mitochondria | 1.1.1.184 | LOC100026196 or DHRS4 or LOC103103279 or LOC100011195 or ENSMODG00000021047 or ENSMODG00000025396 or ENSMODG00000045811 or ENSMODG00000050855 | 7929234, 1326548
HMR_1103 | leukotriene B4 + NAD+ -> 12-keto-LTB4 + H+ + NADH | endoplasmic reticulum | 1.1.1.184 | LOC100026196 or DHRS4 or LOC103103279 or LOC100011195 or ENSMODG00000021047 or ENSMODG00000025396 or ENSMODG00000045811 or ENSMODG00000050855 | 9862787, 11368003, 9799565
HMR_1108 | 12-keto-LTB4 + H+ + NADPH + O2 -> 12-oxo-20-hydroxy-LTB4 + H2O + NADP+ | endoplasmic reticulum | 1.14.13.30 | LOC100013359 or CYP4F22 or LOC100013399 or LOC100011399 or LOC100013446 or LOC100013494 | 9799565, 9862787, 11368003
HMR_1110 | 12-oxo-20-hydroxy-LTB4 + H+ + NADPH + O2 -> 12-oxo-20-dihydroxy-LTB4 + H2O + NADP+ | endoplasmic reticulum | 1.14.13.30 | LOC100013359 or CYP4F22 or LOC100013399 or LOC100011399 or LOC100013446 or LOC100013494 | 9799565, 9862787, 11368003
HMR_1112 | 12-oxo-20-dihydroxy-LTB4 + H+ + NADPH + O2 -> 12-oxo-20-trihydroxy-LTB4 + H2O + NADP+ | endoplasmic reticulum | 1.14.13.30 | LOC100013359 or CYP4F22 or LOC100013399 or LOC100011399 or LOC100013446 or LOC100013494 | 9799565, 9862787, 11368003
HMR_1115 | 12-oxo-20-carboxy-LTB4 + H+ + H2O <-> 12-oxo-20-trihydroxy-LTB4 | endoplasmic reticulum | - | - | 9799565, 9862787, 11368003
HMR_1121 | 12-keto-LTB4 + GSH <-> 12-oxo-c-LTB3 | endoplasmic reticulum | 2.5.1.18 | LOC103105104 or MGST3 or LOC100033072 or LOC100030124 or GSTZ1 or PTGES or LOC100016032 or LOC100022164 or MGST1 or ENSMODG00000018815 or HPGDS or MGST2 or GSTP1 or LOC100022188 or ENSMODG00000051438 | 8244977
HMR_1105 | leukotriene B4 + NADP+ -> 12-keto-LTB4 + H+ + NADPH | peroxisome | 1.1.1.184 | LOC100026196 or DHRS4 or LOC103103279 or LOC100011195 or ENSMODG00000021047 or ENSMODG00000025396 or ENSMODG00000045811 or ENSMODG00000050855 | 7929234, 1326548
HMR_1122 | 12-keto-LTB4 + GSH <-> 12-oxo-c-LTB3 | peroxisome | 2.5.1.18 | LOC103105104 or MGST3 or LOC100033072 or LOC100030124 or GSTZ1 or PTGES or LOC100016032 or LOC100022164 or MGST1 or ENSMODG00000018815 or HPGDS or MGST2 or GSTP1 or LOC100022188 or ENSMODG00000051438 | 8244977
HMR_1125 | 10,11-dihydro-12R-hydroxy-LTC4 + NADP+ <-> 12-oxo-c-LTB3 + H+ + NADPH | peroxisome | 1.1.1.184 | LOC100026196 or DHRS4 or LOC103103279 or LOC100011195 or ENSMODG00000021047 or ENSMODG00000025396 or ENSMODG00000045811 or ENSMODG00000050855 | 8244977
HMR_1230 | 12-keto-LTB4 + H+ + NADH -> 10,11-dihydro-12-oxo-LTB4 + NAD+ | peroxisome | 1.3.1.- | PTGR1 or HSD17B12 or TECRL | 9862787, 8244977
HMR_1233 | 10,11-dihydro-12-oxo-LTB4 + H+ + NADPH -> 10,11-dihydro-LTB4 + NADP+ | peroxisome | 1.1.1.184 | LOC100026196 or DHRS4 or LOC103103279 or LOC100011195 or ENSMODG00000021047 or ENSMODG00000025396 or ENSMODG00000045811 or ENSMODG00000050855 | 9862787, 8244977
HMR_1266 | 10,11-dihydro-LTB4-CoA + AMP + PPi <-> 10,11-dihydro-LTB4 + ATP + CoA | peroxisome | 6.2.1.3 | LOC100025546 or SLC27A2 or ACSL1 or ACSL5 or ACSL4 or ACSBG1 or ACSL3 or MEIKIN or ENSMODG00000049985 | 9784915
HMR_1282 | 10,11-dihydro-12-epi-LTB4 + NADP+ <-> 10,11-dihydro-12-oxo-LTB4 + H+ + NADPH | peroxisome | 1.1.1.184 | LOC100026196 or DHRS4 or LOC103103279 or LOC100011195 or ENSMODG00000021047 or ENSMODG00000025396 or ENSMODG00000045811 or ENSMODG00000050855 | -
HMR_1106 | leukotriene B4 + NAD+ -> 12-keto-LTB4 + H+ + NADH | peroxisome | 1.1.1.184 | LOC100026196 or DHRS4 or LOC103103279 or LOC100011195 or ENSMODG00000021047 or ENSMODG00000025396 or ENSMODG00000045811 or ENSMODG00000050855 | 9862787, 11368003, 9799565
HMR_1116 | 12-oxo-10,11-dihydro-20-COOH-LTB4 + NADP+ <-> 12-oxo-20-carboxy-LTB4 + H+ + NADPH | cytosol | 1.1.1.184 | LOC100026196 or DHRS4 or LOC103103279 or LOC100011195 or ENSMODG00000021047 or ENSMODG00000025396 or ENSMODG00000045811 or ENSMODG00000050855 | 8244977, 9862787
HMR_1117 | 12-oxo-10,11-dihydro-20-COOH-LTB4 + NADP+ <-> 12-oxo-20-carboxy-LTB4 + H+ + NADPH | endoplasmic reticulum | 1.1.1.184 | LOC100026196 or DHRS4 or LOC103103279 or LOC100011195 or ENSMODG00000021047 or ENSMODG00000025396 or ENSMODG00000045811 or ENSMODG00000050855 | 8244977, 9862787
HMR_1127: Leukotriene-B4 20-Monooxygenase | H+ + leukotriene B4 + NADPH + O2 -> 20-OH-LTB4 + H2O + NADP+ | mitochondria | 1.14.13.30 | LOC100013359 or CYP4F22 or LOC100013399 or LOC100011399 or LOC100013446 or LOC100013494 | -
HMR_1130 | 20-OH-LTB4 + NAD+ <-> 20-oxo-LTB4 + H+ + NADH | mitochondria | 1.1.1.1 | ADHFE1 or LOC100015858 or LOC100015889 or ENSMODG00000025138 | 9862787, 11368003, 9799565
HMR_1133 | 20-COOH-LTB4 + 2 H+ + NADH <-> 20-oxo-LTB4 + H2O + NAD+ | mitochondria | 1.2.1.3 | ENSMODG00000000455 or ALDH7A1 or ALDH9A1 or ALDH3A2 or ALDH2 or ALDH1B1 | 9799565, 9862787, 11368003
HMR_1128 | H+ + leukotriene B4 + NADPH + O2 -> 20-OH-LTB4 + H2O + NADP+ | endoplasmic reticulum | 1.14.13.30 | LOC100013359 or CYP4F22 or LOC100013399 or LOC100011399 or LOC100013446 or LOC100013494 | -
HMR_1131 | 20-OH-LTB4 + NAD+ <-> 20-oxo-LTB4 + H+ + NADH | endoplasmic reticulum | 1.1.1.1 | ADHFE1 or LOC100015858 or LOC100015889 or ENSMODG00000025138 | 9862787, 11368003, 9799565
HMR_1134 | 20-COOH-LTB4 + 2 H+ + NADH <-> 20-oxo-LTB4 + H2O + NAD+ | endoplasmic reticulum | 1.2.1.3 | ENSMODG00000000455 or ALDH7A1 or ALDH9A1 or ALDH3A2 or ALDH2 or ALDH1B1 | 9799565, 9862787, 11368003
HMR_1136 | 20-dihydroxy-LTB4 <-> 20-oxo-LTB4 + H2O | endoplasmic reticulum | - | - | 9799565, 9862787, 11368003
HMR_1138 | 20-OH-LTB4 + H+ + NADPH + O2 -> 20-dihydroxy-LTB4 + H2O + NADP+ | endoplasmic reticulum | 1.14.13.30 | LOC100013359 or CYP4F22 or LOC100013399 or LOC100011399 or LOC100013446 or LOC100013494 | 9799565, 9862787, 11368003
HMR_1140 | 20-dihydroxy-LTB4 + H+ + NADPH + O2 -> 20-trihydroxy-LTB4 + H2O + NADP+ | endoplasmic reticulum | 1.14.13.30 | LOC100013359 or CYP4F22 or LOC100013399 or LOC100011399 or LOC100013446 or LOC100013494 | 9799565, 9862787, 11368003
HMR_1142 | 20-COOH-LTB4 + H+ + H2O <-> 20-trihydroxy-LTB4 | endoplasmic reticulum | - | - | 9799565, 9862787, 11368003
HMR_1146 | 5-oxo-6-trans-LTB4 + H+ + NADPH <-> 6-trans-LTB4 + NADP+ | cytosol | 1.1.1.184 | LOC100026196 or DHRS4 or LOC103103279 or LOC100011195 or ENSMODG00000021047 or ENSMODG00000025396 or ENSMODG00000045811 or ENSMODG00000050855 | 9694844
HMR_1147 | 5-oxo-6-trans-LTB4 + H+ + NADPH <-> 6-trans-LTB4 + NADP+ | mitochondria | 1.1.1.184 | LOC100026196 or DHRS4 or LOC103103279 or LOC100011195 or ENSMODG00000021047 or ENSMODG00000025396 or ENSMODG00000045811 or ENSMODG00000050855 | 9694844
HMR_1148 | 5-oxo-6-trans-LTB4 + H+ + NADPH <-> 6-trans-LTB4 + NADP+ | peroxisome | 1.1.1.184 | LOC100026196 or DHRS4 or LOC103103279 or LOC100011195 or ENSMODG00000021047 or ENSMODG00000025396 or ENSMODG00000045811 or ENSMODG00000050855 | 9694844
HMR_1149 | 5-oxo-6-trans-LTB4 + H+ + NADPH <-> 6,7-dihydro-5-oxo-LTB4 + NADP+ | cytosol | - | ENSMODG00000000796 or ENSMODG00000000829 or LOC100023582 or CYP19A1 or CYP2D6 or CYPIIF2 or LOC100018858 or LOC100018927 or LOC100018958 or LOC100018994 or CYP1B1 or LOC100029908 or LOC100015828 or LOC100013359 or LOC100013399 or LOC100011399 or LOC100013446 or LOC100013494 or CYP2U1 or ENSMODG00000044972 or LOC100023606 or ENSMODG00000046744 or LOC100010820 | -
HMR_1153 | 6,7-dihydro-5-oxo-LTB4 + H+ + NADPH <-> 6,7-dihydro-LTB4 + NADP+ | cytosol | 1.14.14.1 | ENSMODG00000000796 or ENSMODG00000000829 or LOC100023582 or CYP19A1 or CYP2D6 or CYPIIF2 or LOC100018858 or LOC100018927 or LOC100018958 or LOC100018994 or CYP1B1 or LOC100029908 or LOC100015828 or LOC100013359 or LOC100013399 or LOC100011399 or LOC100013446 or LOC100013494 or CYP2U1 or ENSMODG00000044972 or LOC100023606 or ENSMODG00000046744 or LOC100010820 | 9694844
HMR_1157 | 5-oxo-12(R)-hydroxy-eicosa-(8E,10E,14Z)-trienoyl-CoA + AMP + PPi <-> 6,7-dihydro-5-oxo-LTB4 + ATP + CoA | cytosol | 6.2.1.3 | LOC100025546 or SLC27A2 or ACSL1 or ACSL5 or ACSL4 or ACSBG1 or ACSL3 or MEIKIN or ENSMODG00000049985 | 9784915
HMR_1150 | 5-oxo-6-trans-LTB4 + H+ + NADPH <-> 6,7-dihydro-5-oxo-LTB4 + NADP+ | mitochondria | - | ENSMODG00000000796 or ENSMODG00000000829 or LOC100023582 or CYP19A1 or CYP2D6 or CYPIIF2 or LOC100018858 or LOC100018927 or LOC100018958 or LOC100018994 or CYP1B1 or LOC100029908 or LOC100015828 or LOC100013359 or LOC100013399 or LOC100011399 or LOC100013446 or LOC100013494 or CYP2U1 or ENSMODG00000044972 or LOC100023606 or ENSMODG00000046744 or LOC100010820 | -
HMR_1154 | 6,7-dihydro-5-oxo-LTB4 + H+ + NADPH <-> 6,7-dihydro-LTB4 + NADP+ | mitochondria | 1.14.14.1 | ENSMODG00000000796 or ENSMODG00000000829 or LOC100023582 or CYP19A1 or CYP2D6 or CYPIIF2 or LOC100018858 or LOC100018927 or LOC100018958 or LOC100018994 or CYP1B1 or LOC100029908 or LOC100015828 or LOC100013359 or LOC100013399 or LOC100011399 or LOC100013446 or LOC100013494 or CYP2U1 or ENSMODG00000044972 or LOC100023606 or ENSMODG00000046744 or LOC100010820 | 9694844
HMR_1158 | 5-oxo-12(R)-hydroxy-eicosa-(8E,10E,14Z)-trienoyl-CoA + AMP + PPi <-> 6,7-dihydro-5-oxo-LTB4 + ATP + CoA | mitochondria | 6.2.1.3 | LOC100025546 or SLC27A2 or ACSL1 or ACSL5 or ACSL4 or ACSBG1 or ACSL3 or MEIKIN or ENSMODG00000049985 | 9784915